One subsystem of AGORA2 Carnobacterium maltaricum ATCC 35586, a genome-scale metabolic model of Carnobacterium maltaricum ATCC 35586, version 2.01: 68 reactions and 32 genes.
Reactions are grouped by the subsystem they have in other AGORA2 strains.

- N-Acetyl-beta-D-mannosaminyl-1,4-N-acetyl-D- glucosaminyldiphosphoundecaprenol + 45 CDPglycerol ⇌ 45 CMP + 45 H+ + Prenol-45n teichoic acid in the cytoplasm. CDP-glycerol polyglycerophosphate glycerophosphotransferase, encoded by KQG_RS0116380 and unknown gene.
- 45 D-alanine + 45 ATP + Prenol-45n teichoic acid → 45 AMP + 45 H2O + 45 Diphosphate + Prenol-45n teichoic acid-alanine substituted in the cytoplasm. D-alanine-polyphosphoribitol ligase, encoded by KQG_RS0114445 and KQG_RS0114450 and KQG_RS0114440 and KQG_RS0114455.
- Peptidoglycan polymer (n-1 subunits) + Prenol-45n teichoic acid-alanine substituted ⇌ glycerol teichoic acid (n=45), linked, D-ala substituted + Undecaprenyl phosphate in the cytoplasm. Teichoic acid D-alanine substituted export, no gene assigned.
- UDP-N-acetyl-alpha-D-glucosamine(2-) + Undecaprenyl phosphate → UMP + Undecaprenyl diphospho N-acetyl-glucosamine in the cytoplasm. UDP-N-acetylglucosamine:undecaprenylphosphate N-acetylglucosamine -1-phosphate transferase (EC 2.7.8.33), encoded by KQG_RS0106205.
- H2O + 30 UDP-N-acetyl-D-galactosamine(2-) + 30 UDPglucose ⇌ minor teichoic acid (acetylgalactosamine glucose phosphate, n=30) + 30 UDP + 30 UMP in the cytoplasm. Minor teichoic acid synthesis (n=30), no gene assigned.
- 45 UDP-N-acetyl-D-galactosamine(2-) + 45 UDP-D-glucuronate ⇌ 45 H+ + teichuronic acid (GlcA + GalNac, 45 repeating unit) + 45 UDP + 45 UMP in the cytoplasm. teichuronic acid n=45 unlinked GalNAc-GlcA repeated, encoded by unknown genes and KQG_RS0110335 and unknown gene and KQG_RS0110345 and unknown gene.
- UDP-N-acetylmuramoyl-L-alanyl-gamma-D-glutamyl-L-lysyl-D-alanyl-D-alanine + Undecaprenyl phosphate → Undecaprenyl-diphospho-N-acetylmuramoyl-L-alanyl-gamma-D-glutamyl-L-lysyl-D-alanyl-D-alanine + UMP in the cytoplasm. phospho-N-acetylmuramoyl-pentapeptide-transferase (gamma-glutamate) (EC 2.7.8.13), encoded by KQG_RS0112370.
- Undecaprenyl-diphospho-N-acetylmuramoyl-L-alanyl-gamma-D-glutamyl-L-lysyl-D-alanyl-D-alanine + UDP-N-acetyl-alpha-D-glucosamine(2-) → H+ + Undecaprenyl-diphospho-N-acetylmuramoyl-(N-acetylglucosamine)-L-alanyl-gamma-D-glutamyl-L-lysyl-D-alanyl-D-alanine + UDP in the cytoplasm. UDP-N-acetylglucosamine-N-acetylmuramyl-(pentapeptide)pyrophosphoryl-undecaprenol N-acetylglucosamine transferase (EC 2.4.1.227), encoded by KQG_RS0112380.
- ATP + Ammonium + Undecaprenyl-diphospho-N-acetylmuramoyl-(N-acetylglucosamine)-L-alanyl-gamma-D-glutamyl-L-lysyl-D-alanyl-D-alanine → ADP + H+ + phosphate + Undecaprenyl-diphospho-N-acetylmuramoyl-(N-acetylglucosamine)-L-alanyl-D-isoglutaminyl-L-lysyl-D-alanyl-D-alanine in the cytoplasm. glutamine synthetase (uaaGgla) (EC 6.3.1.2), encoded by KQG_RS0112110.
- Undecaprenyl phosphate + UDP-N-acetylmuramoyl-L-alanyl-D-glutamyl-meso-2,6-diaminopimeloyl-D-alanyl-D-alanine → Undecaprenyl-diphospho-N-acetylmuramoyl-L-alanyl-D-glutamyl-meso-2,6-diaminopimeloyl-D-alanyl-D-alanine + UMP in the cytoplasm. phospho-N-acetylmuramoyl-pentapeptide-transferase (meso-2,6-diaminopimelate) (EC 2.7.8.13), encoded by KQG_RS0112370.
- UDP-N-acetyl-alpha-D-glucosamine(2-) + Undecaprenyl-diphospho-N-acetylmuramoyl-L-alanyl-D-glutamyl-meso-2,6-diaminopimeloyl-D-alanyl-D-alanine → H+ + Undecaprenyl-diphospho-N-acetylmuramoyl-(N-acetylglucosamine)-L-ala-D-glu-meso-2,6-diaminopimeloyl-D-ala-D-ala + UDP in the cytoplasm. UDP-N-acetylglucosamine-N-acetylmuramyl-(pentapeptide)pyrophosphoryl-undecaprenol N-acetylglucosamine transferase (EC 2.4.1.227), encoded by KQG_RS0112380.
- ATP + Ammonium + Undecaprenyl-diphospho-N-acetylmuramoyl-(N-acetylglucosamine)-L-ala-D-glu-meso-2,6-diaminopimeloyl-D-ala-D-ala → ADP + H+ + phosphate + Undecaprenyl-diphospho-N-acetylmuramoyl-(N-acetylglucosamine)-L-alanyl-D-glutaminyl-meso-2,6-diaminopimeloyl-D-alanyl-D-alanine in the cytoplasm. glutamine synthetase (uaagmda) (EC 6.3.1.2), encoded by KQG_RS0112110.
- Peptidoglycan polymer (n-1 subunits) + H+ + Undecaprenyl-diphospho-N-acetylmuramoyl-(N-acetylglucosamine)-L-ala-D-glu-meso-2,6-diaminopimeloyl-D-ala-D-ala → Peptidoglycan polymer (n subunits) + CO2 + Undecaprenyl diphosphate in the cytoplasm. Peptidoglycan subunit synthesis, encoded by KQG_RS0105255 or KQG_RS0107070 or KQG_RS18195.
- H2O + Undecaprenyl diphosphate → H+ + phosphate + Undecaprenyl phosphate in the cytoplasm. undecaprenyl-diphosphatase (EC 3.6.1.27), encoded by KQG_RS0111610.
- Peptidoglycan polymer (n-1 subunits) + Prenol-45n teichoic acid-glucose substituted ⇌ glycerol teichoic acid (n=45), linked, glucose substituted + Undecaprenyl phosphate in the cytoplasm. Teichoic acid glucose substituted export, no gene assigned.
- Peptidoglycan polymer (n-1 subunits) + Prenol-45n teichoic acid ⇌ glycerol teichoic acid (n=45), linked, unsubstituted + Undecaprenyl phosphate in the cytoplasm. Teichoic acid unsubstituted export, no gene assigned.
- Prenol-45n teichoic acid + 45 UDPglucose ⇌ 45 H+ + Prenol-45n teichoic acid-glucose substituted + 45 UDP in the cytoplasm. Polyglycerol-phosphate alpha-glucosyltransferase, encoded by KQG_RS0108935.
- Ethanolamine → Acetaldehyde + Ammonium in the cytoplasm. Ethanolamine ammonia-lyase (EC 4.3.1.7), encoded by KQG_RS0114210 or KQG_RS0114215.
- Acetyl-CoA + D-Glucosamine 1-phosphate → N-Acetyl-D-glucosamine 1-phosphate + CoA + H+ in the cytoplasm. glucosamine-1-phosphate N-acetyltransferase (EC 2.3.1.157), encoded by KQG_RS0114285 and KQG_RS0114285.
- ATP + Ammonium + Undecaprenyl-diphospho-N-acetylmuramoyl-(N-acetylglucosamine)-L-alanyl-D-glutamyl-L-lysyl-D-alanyl-D-alanine → ADP + H+ + phosphate + Undecaprenyl-diphospho-N-acetylmuramoyl-(N-acetylglucosamine)-L-alanyl-D-glutaminyl-L-lysyl-D-alanyl-D-alanine in the cytoplasm. glutamine synthetase (uaaAgld) (EC 6.3.1.2), encoded by KQG_RS0112110.
- Glycerol 3-phosphate + fa6coa,Iso-C16:0 CoA Isohexadecanoyl-CoA ⇌ 1-hexadecanoyl-sn-glycerol 3-phosphate + CoA in the cytoplasm. Hexadecanoyl(palmitoyl)-glycerol-3-phosphate O-acyltransferase, encoded by (KQG_RS0101385 or KQG_RS0110725) and KQG_RS0100340.
- D-Glucosamine 1-phosphate ⇌ D-Glucosamine 6-phosphate in the cytoplasm. phosphoglucosamine mutase (EC 5.4.2.10), encoded by KQG_RS0100925 or KQG_RS0106395.
- Glycerol 3-phosphate + Stearoyl-CoA (n-C18:0CoA) → 1-octadecanoyl-sn-glycerol 3-phosphate + CoA in the cytoplasm. Stearoyl-glycerol-3-phosphate O-acyltransferase, encoded by KQG_RS0100340 and (KQG_RS0110725 or KQG_RS0101385).
- Glycerol 3-phosphate + Tetradecanoyl-CoA (n-C14:0CoA) ⇌ 1-tetradecanoyl-sn-glycerol 3-phosphate + CoA in the cytoplasm. Tetradecanoyl-CoA(myristoyl)-glycerol-3-phosphate O-acyltransferase, encoded by KQG_RS0100340 and (KQG_RS0110725 or KQG_RS0101385).
- dTDP-4-dehydro-6-deoxy-alpha-D-glucose(2-) → dTDP-4-dehydro-6-deoxy-L-mannose(2-) in the cytoplasm. DTDP-4-Dehydrorhamnose 3, 5-Epimerase (EC 5.1.3.13), encoded by KQG_RS0106115.
- 24 CDPglycerol + Diglucosyl-1,2 dimyristoylglycerol ⇌ 24 CMP + 24 H+ + Myristoyllipoteichoic acid (n=24), linked, unsubstituted in the cytoplasm. myristoyl-lipoteichoic acid synthesis (n=24), linked, unsubstituted (EC 2.7.8.12), encoded by KQG_RS0116380.
- Myristoyllipoteichoic acid (n=24), linked, unsubstituted + 24 UDPglucose ⇌ 24 H+ + Myristoyllipoteichoic acid (n=24), linked, glucose substituted + 24 UDP in the cytoplasm. Myristoyl-lipoteichoic acid synthesis n=24 linked glucose substituted, encoded by KQG_RS0108935.
- 24 D-alanine + 24 ATP + Myristoyllipoteichoic acid (n=24), linked, unsubstituted → 24 AMP + 24 H2O + Myristoyllipoteichoic acid (n=24), linked, D-alanine substituted + 24 Diphosphate in the cytoplasm. Myristoyl-lipoteichoic acid synthesis n=24 unlinked D-alanine substituted, encoded by KQG_RS0114455.
- Myristoyllipoteichoic acid (n=24), linked, unsubstituted + 24 UDP-N-acetyl-alpha-D-glucosamine(2-) ⇌ 24 H+ + Myristoyllipoteichoic acid (n=24), linked, N-acetyl-D-glucosamine + 24 UDP in the cytoplasm. myristoyl-lipoteichoic acid synthesis (n=24), linked, N-acetylglucosamine substituted (EC 2.7.8.-), encoded by KQG_RS0106205.
- 24 CDPglycerol + Diglucosyl-1,2 dipalmitoylglycerol ⇌ 24 CMP + 24 H+ + Palmitoyllipoteichoic acid (n=24), linked, unsubstituted in the cytoplasm. palmitoyl-lipoteichoic acid synthesis (n=24), linked, unsubstituted (EC 2.7.8.12), encoded by KQG_RS0116380.
- Palmitoyllipoteichoic acid (n=24), linked, unsubstituted + 24 UDPglucose ⇌ 24 H+ + Palmitoyllipoteichoic acid (n=24), linked, glucose substituted + 24 UDP in the cytoplasm. Palmitoyl-lipoteichoic acid synthesis n=24 linked glucose substituted, encoded by KQG_RS0108935.
- 24 D-alanine + 24 ATP + Palmitoyllipoteichoic acid (n=24), linked, unsubstituted → 24 AMP + 24 H2O + Palmitoyllipoteichoic acid (n=24), linked, D-alanine substituted + 24 Diphosphate in the cytoplasm. Palmitoyl-lipoteichoic acid synthesis n=24 unlinked D-alanine substituted, encoded by KQG_RS0114455.
- Palmitoyllipoteichoic acid (n=24), linked, unsubstituted + 24 UDP-N-acetyl-alpha-D-glucosamine(2-) ⇌ 24 H+ + Palmitoyllipoteichoic acid (n=24), linked, N-acetyl-D-glucosamine + 24 UDP in the cytoplasm. palmitoyl-lipoteichoic acid synthesis (n=24), linked, N-acetylglucosamine substituted (EC 2.7.8.-), encoded by KQG_RS0106205.
- 24 CDPglycerol + Diglucosyl-1,2 distearoylglycerol ⇌ 24 CMP + 24 H+ + Stearoyllipoteichoic acid (n=24), linked, unsubstituted in the cytoplasm. stearoyl-lipoteichoic acid synthesis (n=24), linked, unsubstituted (EC 2.7.8.12), encoded by KQG_RS0116380.
- Stearoyllipoteichoic acid (n=24), linked, unsubstituted + 24 UDPglucose ⇌ 24 H+ + Stearoyllipoteichoic acid (n=24), linked, glucose substituted + 24 UDP in the cytoplasm. Stearoyl-lipoteichoic acsd synthesis n=24 linked glucose substituted, encoded by KQG_RS0108935.
- 24 D-alanine + 24 ATP + Stearoyllipoteichoic acid (n=24), linked, unsubstituted → 24 AMP + 24 H2O + 24 Diphosphate + Stearoyllipoteichoic acid (n=24), linked, D-alanine substituted in the cytoplasm. Stearoyl-lipoteichoic acid synthesis n=24 unlinked D-alanine substituted, encoded by KQG_RS0114455.
- Stearoyllipoteichoic acid (n=24), linked, unsubstituted + 24 UDP-N-acetyl-alpha-D-glucosamine(2-) ⇌ 24 H+ + Stearoyllipoteichoic acid (n=24), linked, N-acetyl-D-glucosamine + 24 UDP in the cytoplasm. stearoyl-lipoteichoic acid synthesis (n=24), linked, N-acetylglucosamine substituted (EC 2.7.8.-), encoded by KQG_RS0106205.
- 24 CDPglycerol + Diglucosyl-1,2 dianteisopentadecanoylglycerol ⇌ Anteisopentadecanoyllipoteichoic acid (n=24), linked, unsubstituted + 24 CMP + 24 H+ in the cytoplasm. anteisopentadecanoyl-lipoteichoic acid synthesis (n=24), linked, unsubstituted (EC 2.7.8.12), encoded by KQG_RS0116380.
- Anteisopentadecanoyllipoteichoic acid (n=24), linked, unsubstituted + 24 UDPglucose ⇌ Anteisopentadecanoyllipoteichoic acid (n=24), linked, glucose substituted + 24 H+ + 24 UDP in the cytoplasm. Anteisopentadecanoyl-lipoteichoic acid synthesis n=24 linked glucose substituted, encoded by KQG_RS0108935.
- Anteisopentadecanoyllipoteichoic acid (n=24), linked, unsubstituted + 24 D-alanine + 24 ATP → Anteisopentadecanoyllipoteichoic acid (n=24), linked, D-alanine substituted + 24 AMP + 24 H2O + 24 Diphosphate in the cytoplasm. Anteisopentadecanoyl-lipoteichoic acid synthesis n=24 unlinked D-alanine substituted, encoded by KQG_RS0114455.
- Anteisopentadecanoyllipoteichoic acid (n=24), linked, unsubstituted + 24 UDP-N-acetyl-alpha-D-glucosamine(2-) ⇌ Anteisopentadecanoyllipoteichoic acid (n=24), linked, N-acetyl-D-glucosamine + 24 H+ + 24 UDP in the cytoplasm. anteisopentadecanoyl-lipoteichoic acid synthesis (n=24), linked, N-acetylglucosamine substituted (EC 2.7.8.-), encoded by KQG_RS0106205.
- 24 CDPglycerol + Diglucosyl-1,2 dianteisoheptadecanoylglycerol ⇌ Anteisoheptadecanoyllipoteichoic acid (n=24), linked, unsubstituted + 24 CMP + 24 H+ in the cytoplasm. anteisoheptadecanoyl-lipoteichoic acid synthesis (n=24), linked, unsubstituted (EC 2.7.8.12), encoded by KQG_RS0116380.
- Anteisoheptadecanoyllipoteichoic acid (n=24), linked, unsubstituted + 24 UDPglucose ⇌ Anteisoheptadecanoyllipoteichoic acid (n=24), linked, glucose substituted + 24 H+ + 24 UDP in the cytoplasm. Anteisoheptadecanoyl-lipoteichoic acid synthesis n=24 linked glucose substituted, encoded by KQG_RS0108935.
- Anteisoheptadecanoyllipoteichoic acid (n=24), linked, unsubstituted + 24 D-alanine + 24 ATP → Anteisoheptadecanoyllipoteichoic acid (n=24), linked, D-alanine substituted + 24 AMP + 24 H2O + 24 Diphosphate in the cytoplasm. Anteisoheptadecanoyl-lipoteichoic acid synthesis n=24 unlinked D-alanine substituted, encoded by KQG_RS0114455.
- Anteisoheptadecanoyllipoteichoic acid (n=24), linked, unsubstituted + 24 UDP-N-acetyl-alpha-D-glucosamine(2-) ⇌ Anteisoheptadecanoyllipoteichoic acid (n=24), linked, N-acetyl-D-glucosamine + 24 H+ + 24 UDP in the cytoplasm. anteisoheptadecanoyl-lipoteichoic acid synthesis (n=24), linked, N-acetylglucosamine substituted (EC 2.7.8.-), encoded by KQG_RS0106205.
- 24 CDPglycerol + Diglucosyl-1,2 diisotetradecanoylglycerol ⇌ 24 CMP + 24 H+ + Isotetradecanoyllipoteichoic acid (n=24), linked, unsubstituted in the cytoplasm. isotetradecanoyl-lipoteichoic acid synthesis (n=24), linked, unsubstituted (EC 2.7.8.12), encoded by KQG_RS0116380.
- Isotetradecanoyllipoteichoic acid (n=24), linked, unsubstituted + 24 UDPglucose ⇌ 24 H+ + Isotetradecanoyllipoteichoic acid (n=24), linked, glucose substituted + 24 UDP in the cytoplasm. Isotetradecanoyl-lipoteichoic acid synthesis n=24 linked glucose substituted, encoded by KQG_RS0108935.
- 24 D-alanine + 24 ATP + Isotetradecanoyllipoteichoic acid (n=24), linked, unsubstituted → 24 AMP + 24 H2O + Isotetradecanoyllipoteichoic acid (n=24), linked, D-alanine substituted + 24 Diphosphate in the cytoplasm. Isotetradecanoyl-lipoteichoic acid synthesis n=24 unlinked D-alanine substituted, encoded by KQG_RS0114455.
- Isotetradecanoyllipoteichoic acid (n=24), linked, unsubstituted + 24 UDP-N-acetyl-alpha-D-glucosamine(2-) ⇌ 24 H+ + Isotetradecanoyllipoteichoic acid (n=24), linked, N-acetyl-D-glucosamine + 24 UDP in the cytoplasm. isotetradecanoyl-lipoteichoic acid synthesis (n=24), linked, N-acetylglucosamine substituted (EC 2.7.8.-), encoded by KQG_RS0106205.
- 24 CDPglycerol + Diglucosyl-1,2 diisopentadecanoylglycerol ⇌ 24 CMP + 24 H+ + Isopentadecanoyllipoteichoic acid (n=24), linked, unsubstituted in the cytoplasm. isopentadecanoyl-lipoteichoic acid synthesis (n=24), linked, unsubstituted (EC 2.7.8.12), encoded by KQG_RS0116380.
- Isopentadecanoyllipoteichoic acid (n=24), linked, unsubstituted + 24 UDPglucose ⇌ 24 H+ + Isopentadecanoyllipoteichoic acid (n=24), linked, glucose substituted + 24 UDP in the cytoplasm. Isopentadecanoyl-lipoteichoic acid synthesis n=24 linked glucose substituted, encoded by KQG_RS0108935.
- 24 D-alanine + 24 ATP + Isopentadecanoyllipoteichoic acid (n=24), linked, unsubstituted → 24 AMP + 24 H2O + Isopentadecanoyllipoteichoic acid (n=24), linked, D-alanine substituted + 24 Diphosphate in the cytoplasm. Isopentadecanoyl-lipoteichoic acid synthesis n=24 unlinked D-alanine substituted, encoded by KQG_RS0114455.
- Isopentadecanoyllipoteichoic acid (n=24), linked, unsubstituted + 24 UDP-N-acetyl-alpha-D-glucosamine(2-) ⇌ 24 H+ + Isopentadecanoyllipoteichoic acid (n=24), linked, N-acetyl-D-glucosamine + 24 UDP in the cytoplasm. isopentadecanoyl-lipoteichoic acid synthesis (n=24), linked, N-acetylglucosamine substituted (EC 2.7.8.-), encoded by KQG_RS0106205.
- 24 CDPglycerol + Diglucosyl-1,2 diisohexadecanoylglycerol ⇌ 24 CMP + 24 H+ + Isohexadecanoyllipoteichoic acid (n=24), linked, unsubstituted in the cytoplasm. isohexadecanoyl-lipoteichoic acid synthesis (n=24), linked, unsubstituted (EC 2.7.8.12), encoded by KQG_RS0116380.
- Isohexadecanoyllipoteichoic acid (n=24), linked, unsubstituted + 24 UDPglucose ⇌ 24 H+ + Isohexadecanoyllipoteichoic acid (n=24), linked, glucose substituted + 24 UDP in the cytoplasm. Isohexadecanoyl-lipoteichoic acid synthesis n=24 linked glucose substituted, encoded by KQG_RS0108935.
- 24 D-alanine + 24 ATP + Isohexadecanoyllipoteichoic acid (n=24), linked, unsubstituted → 24 AMP + 24 H2O + Isohexadecanoyllipoteichoic acid (n=24), linked, D-alanine substituted + 24 Diphosphate in the cytoplasm. Isohexadecanoyl-lipoteichoic acid synthesis n=24 unlinked D-alanine substituted, encoded by KQG_RS0114455.
- Isohexadecanoyllipoteichoic acid (n=24), linked, unsubstituted + 24 UDP-N-acetyl-alpha-D-glucosamine(2-) ⇌ 24 H+ + Isohexadecanoyllipoteichoic acid (n=24), linked, N-acetyl-D-glucosamine + 24 UDP in the cytoplasm. isohexadecanoyl-lipoteichoic acid synthesis (n=24), linked, N-acetylglucosamine substituted (EC 2.7.8.-), encoded by KQG_RS0106205.
- 24 CDPglycerol + Diglucosyl-1,2 diisoheptadecanoylglycerol ⇌ 24 CMP + 24 H+ + Isoheptadecanoyllipoteichoic acid (n=24), linked, unsubstituted in the cytoplasm. isoheptadecanoyl-lipoteichoic acid synthesis (n=24), linked, unsubstituted (EC 2.7.8.12), encoded by KQG_RS0116380.
- Isoheptadecanoyllipoteichoic acid (n=24), linked, unsubstituted + 24 UDPglucose ⇌ 24 H+ + Isoheptadecanoyllipoteichoic acid (n=24), linked, glucose substituted + 24 UDP in the cytoplasm. Isoheptadecanoyl-lipoteichoic acid synthesis n=24 linked glucose substituted, encoded by KQG_RS0108935.
- 24 D-alanine + 24 ATP + Isoheptadecanoyllipoteichoic acid (n=24), linked, unsubstituted → 24 AMP + 24 H2O + Isoheptadecanoyllipoteichoic acid (n=24), linked, D-alanine substituted + 24 Diphosphate in the cytoplasm. Isoheptadecanoyl-lipoteichoic acid synthesis n=24 unlinked D-alanine substituted, encoded by KQG_RS0114455.
- Isoheptadecanoyllipoteichoic acid (n=24), linked, unsubstituted + 24 UDP-N-acetyl-alpha-D-glucosamine(2-) ⇌ 24 H+ + Isoheptadecanoyllipoteichoic acid (n=24), linked, N-acetyl-D-glucosamine + 24 UDP in the cytoplasm. isoheptadecanoyl-lipoteichoic acid synthesis (n=24), linked, N-acetylglucosamine substituted (EC 2.7.8.-), encoded by KQG_RS0106205.
- H+ + NADPH + UDP-N-acetyl-3-O-(1-carboxyvinyl)-D-glucosamine → NADP+ + UDP-N-acetylmuramate in the cytoplasm. UDP-N-acetylenolpyruvoylglucosamine reductase (EC 1.1.1.158), encoded by KQG_RS0112845.
- L-alanine + ATP + UDP-N-acetylmuramate → ADP + H+ + phosphate + UDP-N-acetylmuramoyl-L-alanine in the cytoplasm. UDP-N-acetylmuramoyl-L-alanine synthetase (EC 6.3.2.8), encoded by KQG_RS0112980.
- ATP + D-Glutamate + UDP-N-acetylmuramoyl-L-alanine → ADP + H+ + phosphate + UDP-N-acetylmuramoyl-L-alanyl-D-glutamate in the cytoplasm. UDP-N-acetylmuramoyl-L-alanyl-D-glutamate synthetase (EC 6.3.2.9), encoded by KQG_RS0112375.
- meso-2,6-Diaminoheptanedioate + ATP + UDP-N-acetylmuramoyl-L-alanyl-D-glutamate → ADP + H+ + phosphate + UDP-N-acetylmuramoyl-L-alanyl-D-gamma-glutamyl-meso-2,6-diaminopimelate in the cytoplasm. UDP-N-acetylmuramoyl-L-alanyl-D-glutamyl-meso-2,6-diaminopimelate synthetase (EC 6.3.2.13), encoded by KQG_RS0112365 or KQG_RS0101555.
- D-Alanyl-D-alanine + ATP + UDP-N-acetylmuramoyl-L-alanyl-D-gamma-glutamyl-meso-2,6-diaminopimelate → ADP + H+ + phosphate + UDP-N-acetylmuramoyl-L-alanyl-D-glutamyl-meso-2,6-diaminopimeloyl-D-alanyl-D-alanine in the cytoplasm. UDP-N-acetylmuramoyl-L-alanyl-D-glutamyl-meso-2,6-diaminopimeloyl-D-alanyl-D-alanine synthetase (EC 6.3.2.15), no gene assigned.
- Farnesyl diphosphate + 8 Isopentenyl diphosphate → 8 Diphosphate + Undecaprenyl diphosphate in the cytoplasm. Undecaprenyl diphosphate synthase (EC 2.5.1.31), encoded by KQG_RS0111285.
- 2-Octaprenyl-6-methoxy-1,4-benzoquinone + S-Adenosyl-L-methionine → 2-Octaprenyl-3-methyl-6-methoxy-1,4-benzoquinone + S-Adenosyl-L-homocysteine + H+ in the cytoplasm. URFGTT (EC 2.1.1.-), encoded by KQG_RS0111075.

Subsystem: Cell wall biosynthesis